One subsystem of AGORA2 Brachyspira aalborgi PC2022III, a genome-scale metabolic model of Brachyspira aalborgi PC2022III, version 2.01: 12 reactions and 16 genes.

1. N-Acetylglucosamine 2-Epimerase, EC 5.1.3.8
   N-acetyl-D-glucosamine <=> N-acetyl-D-mannosamine  (cytosol)
   Genes: Brachyspira_aalborgi_PC2022III__.RAST.CDS.557

2. N-acetylneuraminate synthase, EC 2.5.1.56, 4.1.3.19
   N-acetyl-D-mannosamine + H2O + Phosphoenolpyruvate => N-acetylneuraminate + phosphate  (cytosol)
   Genes: Brachyspira_aalborgi_PC2022III__.RAST.CDS.1049

3. N-Acetylneuraminate lyase, EC 4.1.3.3
   N-acetylneuraminate => N-acetyl-D-mannosamine + Pyruvate  (cytosol)
   Genes: Brachyspira_aalborgi_PC2022III__.RAST.CDS.551

4. N-acetylmannosamine 6-phosphate epimerase, EC 5.1.3.9
   N-acetyl-D-mannosamine 6-phosphate(2-) <=> N-acetyl-D-glucosamine 6-phosphate(2-)  (cytosol)
   Genes: Brachyspira_aalborgi_PC2022III__.RAST.CDS.752

5. N-Acetylglucosamine-6-Phosphate Deacetylase, EC 3.5.1.25
   N-acetyl-D-glucosamine 6-phosphate(2-) + H2O => Acetate + D-Glucosamine 6-phosphate  (cytosol)
   Genes: Brachyspira_aalborgi_PC2022III__.RAST.CDS.1082

6. Glucosamine-6-Phosphate Deaminase, EC 3.5.99.6
   D-Glucosamine 6-phosphate + H2O => D-Fructose 6-phosphate + Ammonium  (cytosol)
   Genes: Brachyspira_aalborgi_PC2022III__.RAST.CDS.2125

7. Glutamine-Fructose-6-Phosphate Transaminase, EC 2.6.1.16
   D-Fructose 6-phosphate + L-glutamine => D-Glucosamine 6-phosphate + L-glutamate  (cytosol)
   Genes: Brachyspira_aalborgi_PC2022III__.RAST.CDS.1510

8. CDPglucose 4,6-hydro-lyase, EC 4.2.1.45
   CDPglucose => CDP-4-dehydro-6-deoxy-D-glucose + H2O  (cytosol)
   Genes: Brachyspira_aalborgi_PC2022III__.RAST.CDS.533

9. UDP-N-Acetylglucosamine Diphosphorylase, EC 2.7.7.23
   N-Acetyl-D-glucosamine 1-phosphate + H+ + UTP => Diphosphate + UDP-N-acetyl-alpha-D-glucosamine(2-)  (cytosol)
   Genes: Brachyspira_aalborgi_PC2022III__.RAST.CDS.341 and Brachyspira_aalborgi_PC2022III__.RAST.CDS.341

10. UDP-N-Acetylglucosamine 4-Epimerase, EC 5.1.3.7
   UDP-N-acetyl-alpha-D-glucosamine(2-) <=> UDP-N-acetyl-D-galactosamine(2-)  (cytosol)
   Genes: Brachyspira_aalborgi_PC2022III__.RAST.CDS.1499 or Brachyspira_aalborgi_PC2022III__.RAST.CDS.1312 or Brachyspira_aalborgi_PC2022III__.RAST.CDS.1875 or Brachyspira_aalborgi_PC2022III__.RAST.CDS.824 or Brachyspira_aalborgi_PC2022III__.RAST.CDS.524

11. UDP-N-acetylglucosamine acyltransferase, EC 2.3.1.129
   (R)-3-Hydroxytetradecanoyl-[acyl-carrier protein] + UDP-N-acetyl-alpha-D-glucosamine(2-) <=> acyl carrier protein + UDP-3-O-(3-hydroxytetradecanoyl)-N-acetylglucosamine  (cytosol)
   Genes: Brachyspira_aalborgi_PC2022III__.RAST.CDS.942

12. UDP-N-acetylglucosamine 1-carboxyvinyltransferase (EC 2.5.1.7)
   Phosphoenolpyruvate + UDP-N-acetyl-alpha-D-glucosamine(2-) <=> phosphate + UDP-N-acetyl-3-O-(1-carboxyvinyl)-D-glucosamine  (cytosol)
   Genes: Brachyspira_aalborgi_PC2022III__.RAST.CDS.2187

Genes: Brachyspira_aalborgi_PC2022III__.RAST.CDS.557, Brachyspira_aalborgi_PC2022III__.RAST.CDS.1049, Brachyspira_aalborgi_PC2022III__.RAST.CDS.551, Brachyspira_aalborgi_PC2022III__.RAST.CDS.1082, Brachyspira_aalborgi_PC2022III__.RAST.CDS.752, Brachyspira_aalborgi_PC2022III__.RAST.CDS.533, Brachyspira_aalborgi_PC2022III__.RAST.CDS.2125, Brachyspira_aalborgi_PC2022III__.RAST.CDS.1510, Brachyspira_aalborgi_PC2022III__.RAST.CDS.1499, Brachyspira_aalborgi_PC2022III__.RAST.CDS.1312, Brachyspira_aalborgi_PC2022III__.RAST.CDS.1875, Brachyspira_aalborgi_PC2022III__.RAST.CDS.824, Brachyspira_aalborgi_PC2022III__.RAST.CDS.524, Brachyspira_aalborgi_PC2022III__.RAST.CDS.942, Brachyspira_aalborgi_PC2022III__.RAST.CDS.2187, Brachyspira_aalborgi_PC2022III__.RAST.CDS.341

Subsystem: Aminosugar metabolism